EMBL GEMs Acetobacter indonesiensis 5H 1: Lysine metabolism
Organism: Acetobacter indonesiensis 5H 1
16 reactions and 8 genes.
The model file names no subsystems; reactions are grouped by the subsystem or pathway that their identifiers have in BiGG, VMH, KEGG or MetaCyc, so a group may be only a fragment of its pathway.

- L-Lysine + O2 → CO2 + H+ + H2O + 5-Aminopentanamide in the cytosol. Lysine oxygenase (EC 1.13.12.2), encoded by AIN02nite_RS08195 [WP_048844431_1].
- H2O + 5-Aminopentanamide → 5-Aminopentanoate + Ammonia in the cytosol. APENTAMAH (EC 3.5.1.30), no gene assigned.
- 2-Oxoglutarate + 5-Aminopentanoate ⇌ L-Glutamate + 5-Oxopentanoate in the cytosol. 5-aminopentanoate:2-oxoglutarate aminotransferase (EC 2.6.1.48), encoded by gabT [WP_048847256_1].
- L-Glutamate + 2 Oxoadipate ⇌ 2-Oxoglutarate + L 2 Aminoadipate in the cytosol. 2 aminoadipate transaminase (EC 2.6.1.39), no gene assigned.
- H2O + NAD+ + 5-Oxopentanoate → 2 H+ + NADH + Glutarate in the cytosol. Glutarate-semialdehyde:NAD+ oxidoreductase (EC 1.2.1.20), encoded by AIN02nite_RS10655 [WP_048845109_1] or AIN02nite_RS12325 [WP_048845658_1] or AIN02nite_RS15905 [WP_084593595_1].
- ATP + CoA + Glutarate → ADP + Phosphate + Glutaryl-CoA in the cytosol. Glutaryl-CoA synthetase (EC 6.2.1.6), no gene assigned.
- FAD + H+ + Glutaryl-CoA → Crotonoyl-CoA + CO2 + FADH2 in the cytosol. Glutaryl-CoA dehydrogenase (citosol) (EC 1.3.99.7), no gene assigned.
- L-Lysine ⇌ D-Lysine in the cytosol. Lysine racemase (EC 5.1.1.9), no gene assigned.
- Pyruvate + D-Lysine ⇌ D-Alanine + 6-Amino-2-oxohexanoate in the cytosol. D Lysinepyruvate aminotransferase, no gene assigned.
- 6-Amino-2-oxohexanoate ⇌ H2O + Delta1-Piperideine-2-carboxylate in the cytosol. PPD2CSPp spontaneous cyclization reaction, no gene assigned.
- H+ + NADPH + Delta1-Piperideine-2-carboxylate → NADP+ + L-Pipecolate in the cytosol. L PipecolateNADP 2 oxidoreductase (EC 1.5.1.21), no gene assigned.
- O2 + L-Pipecolate → H+ + Hydrogen peroxide + 2,3,4,5-Tetrahydropyridine-2-carboxylate in the cytosol. L Pipecolateoxygen 1 6 oxidoreductase (EC 1.5.3.7), encoded by AIN02nite_RS04100 [WP_048846971_1].
- H+ + H2O + 2,3,4,5-Tetrahydropyridine-2-carboxylate ⇌ L 2 Aminoadipate 6 semialdehyde in the cytosol. AAPSAS (EC 1.2.1.31, 1.4.1.18), no gene assigned.
- H2O + NAD+ + L 2 Aminoadipate 6 semialdehyde → 2 H+ + NADH + L 2 Aminoadipate in the cytosol. L-aminoadipate-semialdehyde dehydrogenase (NADH) (EC 1.2.1.31), no gene assigned.
- H+ + 2 Oxoadipate + Lipoamide → CO2 + S-Glutaryldihydrolipoamide in the cytosol. 2 Oxoadipatelipoamde 2 oxidoreductase decarboxylating and acceptor succinylating (EC 1.2.4.2), encoded by odhB [WP_048845305_1].
- CoA + S-Glutaryldihydrolipoamide → Dihydrolipoamide + Glutaryl-CoA in the cytosol. Glutaryl CoAdihydrolipoamide S succinyltransferase (EC 2.3.1.61), encoded by AIN02nite_RS01805 [WP_048845484_1].